Organism: Quercus lobata
Source: MapMan bin assignment (PLAZA 5.0)

Scaffold nucleoporin (1):
- LOC115952892 (nuclear pore complex protein NUP93A-like)

Scaffold nucleoporin (1):
QL08p063092

MapMan bin: Protein translocation > nucleus > nucleocytoplasmic transport > nuclear pore complex (NPC) > linker subcomplex
Identifier: 23.5.1.1.3
Parent bin: Protein translocation > nucleus > nucleocytoplasmic transport > nuclear pore complex (NPC)
Child terms with annotated genes: Protein translocation > nucleus > nucleocytoplasmic transport > nuclear pore complex (NPC) > linker subcomplex > scaffold nucleoporin (NUP93) (1); Protein translocation > nucleus > nucleocytoplasmic transport > nuclear pore complex (NPC) > linker subcomplex > scaffold nucleoporin (NUP88) (1)
